Oxidative phosphorylation in Gemmatimonas groenlandica

Class: Energy metabolism. Proteins placed by automatic annotation (unreviewed entries).

Member: cytochrome-c oxidase (EC 7.1.1.9). Genes: ctaD (HKW67_12610, A0A6M4IQ87)
  4 Fe(II)-[cytochrome c] + O2 + 8 H(+)(in) = 4 Fe(III)-[cytochrome c] + 2 H2O + 4 H(+)(out) [RHEA:11436]
